sucrose degradation II (sucrose synthase) in Chlorella ohadii
Subsystem of Chlorella Ohadii GEM (fayazsoleymani/c_ohadii_GEM), a genome-scale metabolic model of Chlorella ohadii. It holds 4 reactions and 10 genes.
The model file names no subsystems; reactions are grouped by the subsystem or pathway that their identifiers have in BiGG, VMH, KEGG or MetaCyc, so a group may be only a fragment of its pathway.

1. phlorisovalerophenone prenyltransferase;phlorisovalerophenone dimethylallyltransferase (RXN-7811), EC 2.5.1.136
   phlorisovalerophenone + prenyl diphosphate => 4-prenylphlorisovalerophenone + H+ + diphosphate  (chloroplast)
   Genes: KAI7839417.1

2. reticuline oxidase;(S)-reticuline oxidase (RETICULINE-OXIDASE-RXN), EC 1.21.3.3
   oxygen [cytoplasm] + (S)-reticuline [cytoplasm] + 1.51537e-05 prot_KAI7838946.1 [0] => hydrogen peroxide [cytoplasm] + (S)-scoulerine [cytoplasm] + H+ [cytoplasm]
   Genes: KAI7835327.1

3. tRXN_PHOSPHORYL-ETHANOLAMINE_cy_mi
   O-phosphoethanolamine [cytoplasm] => O-phosphoethanolamine [mitochondrion]

4. Tetradecanoyl-[acyl-carrier protein]:malonyl-[acyl-carrier-protein] C-acyltransferase (decarboxylating) (R04968)
   Malonyl-[acyl-carrier protein] + Myristoyl-ACP => Acyl-carrier protein + CO2 + 3-oxohexadecanoyl-acp  (cytoplasm)
   Genes: KAI7840743.1 or (KAI7835373.1 and KAI7839836.1 and KAI7841988.1) or KAI7838733.1 or KAI7840744.1 or KAI7836640.1 or KAI7844434.1 Closed in the default model.